Dimethylallyl diphosphate biosynthesis in Brucella thiophenivorans

Class: Isoprenoid biosynthesis. Proteins placed by automatic annotation (unreviewed entries).

Sub-pathway: dimethylallyl diphosphate from (2E)-4-hydroxy-3-methylbutenyl diphosphate
Step 1 of 1: 4-hydroxy-3-methylbut-2-enyl diphosphate reductase (EC 1.17.7.4). Genes: ispH (CEV31_1748, A0A256FZR7)
  isopentenyl diphosphate + 2 oxidized [2Fe-2S]-[ferredoxin] + H2O = (2E)-4-hydroxy-3-methylbut-2-enyl diphosphate + 2 reduced [2Fe-2S]-[ferredoxin] + 2 H(+) [RHEA:24488]
  dimethylallyl diphosphate + 2 oxidized [2Fe-2S]-[ferredoxin] + H2O = (2E)-4-hydroxy-3-methylbut-2-enyl diphosphate + 2 reduced [2Fe-2S]-[ferredoxin] + 2 H(+) [RHEA:24825]
